Adrenergic signaling in cardiomyocytes - Camelus dromedarius (Arabian camel)
KEGG pathway cdk04261
Organism: Camelus dromedarius (Arabian camel) (Eukaryotes > Animals > Mammals > Artiodactyla)
Projected from a reference pathway through KEGG orthologs, so not all of it need apply to this organism.
Class: Organismal Systems > Circulatory system

Cardiac myocytes express at least six subtypes of adrenergic receptor (AR) which include three subtypes of beta-AR (beta-1, beta-2, beta-3) and three subtypes of the alpha-1-AR (alpha-1A, alpha-1B, and alpha-1C). In the human heart the beta-1-AR is the pre- dominate receptor. Acute sympathetic stimulation of cardiac beta-1-ARs induces positive inotropic and chronotropic effects, the most effective mechanism to acutely increase output of the heart, by coupling to Gs, formation of cAMP by adenylyl cyclase (AC), and PKA- dependent phosphorylation of various target proteins (e.g., ryanodine receptor [RyR]; phospholamban [PLB], troponin I [TnI], and the L-type Ca2+ channel [LTCC]). Chronic beta-1-AR stimulation is detrimental and induces cardiomyocyte hypertrophy and apoptosis. beta-2-AR coupled to Gs exerts a proapoptotic action as well as beta-1-AR, while beta-2-AR coupled to Gi exerts an antiapoptotic action.

[Interactions and regulation (reference wiring, genes placed by orthology)]
* L-Noradrenaline activates ADRB1 and ADRB2.
* ADRB1 activates GNAS/105095655 [GNAS].
* GNAS/105095655 [GNAS] activates ADCY1 group (ADCY1, ADCY2, ADCY3, ADCY4, ADCY5, ADCY6, ADCY7, ADCY8, ADCY9).
* ADCY1 group activates RAPGEF3/RAPGEF4.
* RAPGEF3/RAPGEF4 activates MAPK13 group (MAPK13, MAPK14, MAPK11, MAPK12).
* ADRB2 activates GNAS/105095655 [GNAS] and GNAI2/GNAI3/GNAI1.
* GNAI2/GNAI3/GNAI1 activates MAPK1/MAPK3 and PIK3CG/PIK3R5/PIK3R6.
* PIK3CG/PIK3R5/PIK3R6 activates AKT3/AKT1/AKT2.
* L-Adrenaline activates ADRB1 and ADRB2.
* Isoproterenol activates ADRB1 and ADRB2.
* KCNK2 binds POPDC1/POPDC2/POPDC3.
* 3',5'-Cyclic AMP activates PRKACB/PRKACA and POPDC1/POPDC2/POPDC3.
* PRKACB/PRKACA activates ATP1A4 group (ATP1A4, ATP1A2, ATP1A1, ATP1A3, ATP1B3, ATP1B1, ATP1B4, ATP1B2, FXYD2), SLC9A1, KCNQ1/KCNE1, ATP2B3 group (ATP2B3, ATP2B4, ATP2B2, ATP2B1), SLC8A2/SLC8A1, SCN5A group (SCN5A, SCN7A, SCN1B, SCN4B), CACNA1C group (CACNA1C, CACNA1D, CACNA1F, CACNA1S, CACNB1, CACNB2, CACNB3, CACNB4, CACNA2D1, CACNA2D2, CACNA2D3, CACNA2D4, CACNG1, CACNG2, CACNG3, CACNG4, CACNG5, CACNG6, CACNG7, 105103263 [CACNG8]), RYR2, TNNI3, PLN, PPP1R1A and CREB1 group (CREB1, ATF2, ATF4, CREB3L4, CREB3L1, CREB3L3, CREB3L2, CREB3, CREB5, ATF6B) by phosphorylation.
* TNNI3 binds TPM1 group (TPM1, TPM2, TPM3, TPM4).
* TPM1 group binds ACTC1.
* ACTC1 binds MYH6 group (MYH6, MYL2, MYL3, MYL4, 105098287 [MYH6_7]).
* PLN binds ATP2A1/ATP2A3/ATP2A2.
* PPP1R1A inhibits PPP1CB/PPP1CA/PPP1CC.
* PPP1CB/PPP1CA/PPP1CC activates PLN by dephosphorylation.
* PPP2CA group (PPP2CA, PPP2CB, PPP2R1B, PPP2R1A, PPP2R2C, PPP2R2A, PPP2R2B, PPP2R3A, PPP2R3B, PPP2R3C, PPP2R5D, PPP2R5E, PPP2R5B, PPP2R5C, PPP2R5A) inhibits CACNA1C group and RYR2 by dephosphorylation.
* Calcium cation activates CALM1 group (CALM1, CALML4, CALM3, CALML6, CALM2, CALML5) and RYR2.
* CALM1 group activates CAMK2D group (CAMK2D, CAMK2A, CAMK2G, CAMK2B).
* CAMK2D group activates SCN5A group, CACNA1C group and RYR2 by phosphorylation.
* PPP1CB/PPP1CA/PPP1CC inhibits CACNA1C group and RYR2 by dephosphorylation.
* Calcium cation binds TNNC1.
* TNNC1 binds TNNI3.
* PPP2CA group inhibits PPP1R1A by dephosphorylation.
* CREM inhibits BCL2 and CREB1 group.
* L-Noradrenaline activates ADRA1A/ADRA1B/ADRA1D.
* ADRA1A/ADRA1B/ADRA1D activates 105087414 [GNAQ].
* 105087414 [GNAQ] activates PLCB1 group (PLCB1, PLCB4, PLCB3, PLCB2).
* PLCB1 group activates Diacylglycerol and D-myo-Inositol 1,4,5-trisphosphate.
* Diacylglycerol activates PRKCA.
* PRKCA activates PPP1R1A by phosphorylation.
* PRKCA activates MAPK1/MAPK3.
* MAPK1/MAPK3 activates RPS6KA5.
* RPS6KA5 activates CREB1 group by phosphorylation.
* L-Adrenaline activates ADRA1A/ADRA1B/ADRA1D.
* AGT activates AGTR1/AGTR2.
* AGTR1/AGTR2 activates 105087414 [GNAQ].
* PPP2CA group inhibits TNNI3 by dephosphorylation.
* Calcium cation activates PRKCA.

[Genes]
* ADRB1 (105104750): LOW QUALITY PROTEIN: beta-1 adrenergic receptor [K04141]
* ADRB2 (105097013): beta-2 adrenergic receptor [K04142]
* GNAS (105095656): LOW QUALITY PROTEIN: guanine nucleotide-binding protein G(s) subunit alpha isoforms XLas [K04632]
* 105095655: neuroendocrine secretory protein 55 [K04632]
* ADCY1 (105095715): adenylate cyclase type 1 [K08041; EC 4.6.1.1]
* ADCY2 (105094039): LOW QUALITY PROTEIN: adenylate cyclase type 2 [K08042; EC 4.6.1.1]
* ADCY3 (105100030): adenylate cyclase type 3 isoform X5 [K08043; EC 4.6.1.1]
* ADCY4 (105102432): adenylate cyclase type 4 isoform X1 [K08044; EC 4.6.1.1]
* ADCY5 (105090284): LOW QUALITY PROTEIN: adenylate cyclase type 5 [K08045; EC 4.6.1.1]
* ADCY6 (105103816): adenylate cyclase type 6 isoform X1 [K08046; EC 4.6.1.1]
* ADCY7 (105097528): adenylate cyclase type 7 isoform X1 [K08047; EC 4.6.1.1]
* ADCY8 (105096450): adenylate cyclase type 8 isoform X2 [K08048; EC 4.6.1.1]
* ADCY9 (105099828): adenylate cyclase type 9 [K08049; EC 4.6.1.1]
* POPDC1 (105097141): blood vessel epicardial substance isoform X1 [K21108]
* POPDC2 (105090324): popeye domain-containing protein 2 isoform X1 [K26206]
* POPDC3 (105097140): popeye domain-containing protein 3 [K26207]
* KCNK2 (105099341): potassium channel subfamily K member 2 isoform X1 [K04913]
* PRKACB (105095035): cAMP-dependent protein kinase catalytic subunit beta isoform X1 [K04345; EC 2.7.11.11]
* PRKACA (105100776): cAMP-dependent protein kinase catalytic subunit alpha [K04345; EC 2.7.11.11]
* ATP1A4 (116147050): sodium/potassium-transporting ATPase subunit alpha-4 [K01539; EC 7.2.2.13]
* ATP1A2 (105100141): sodium/potassium-transporting ATPase subunit alpha-2 isoform X1 [K01539; EC 7.2.2.13]
* ATP1A1 (105089616): sodium/potassium-transporting ATPase subunit alpha-1 [K01539; EC 7.2.2.13]
* ATP1A3 (105090227): sodium/potassium-transporting ATPase subunit alpha-3 isoform X1 [K01539; EC 7.2.2.13]
* ATP1B3 (105086324): sodium/potassium-transporting ATPase subunit beta-3 [K01540]
* ATP1B1 (105092738): sodium/potassium-transporting ATPase subunit beta-1 [K01540]
* ATP1B4 (105098894): protein ATP1B4 isoform X2 [K01540]
* ATP1B2 (105103012): sodium/potassium-transporting ATPase subunit beta-2 [K01540]
* FXYD2 (105090183): sodium/potassium-transporting ATPase subunit gamma isoform X1 [K01538]
* SLC9A1 (105100703): sodium/hydrogen exchanger 1 [K05742]
* KCNQ1 (105106340): potassium voltage-gated channel subfamily KQT member 1 isoform X1 [K04926]
* KCNE1 (105089849): potassium voltage-gated channel subfamily E member 1 [K04894]
* ATP2B3 (105103904): plasma membrane calcium-transporting ATPase 3 isoform X1 [K05850; EC 7.2.2.10]
* ATP2B4 (105104496): LOW QUALITY PROTEIN: plasma membrane calcium-transporting ATPase 4 [K05850; EC 7.2.2.10]
* ATP2B2 (105093111): plasma membrane calcium-transporting ATPase 2 isoform X1 [K05850; EC 7.2.2.10]
* ATP2B1 (105094859): plasma membrane calcium-transporting ATPase 1 isoform X1 [K05850; EC 7.2.2.10]
* SLC8A2 (105098943): sodium/calcium exchanger 2 [K05849]
* SLC8A1 (105103660): sodium/calcium exchanger 1 isoform X1 [K05849]
* SCN5A (105084646): sodium channel protein type 5 subunit alpha [K04838]
* SCN7A (105091053): sodium channel protein type 7 subunit alpha isoform X1 [K04839]
* SCN1B (105088091): sodium channel subunit beta-1 [K04845]
* SCN4B (105090178): sodium channel subunit beta-4 [K04848]
* CACNA1C (105100748): voltage-dependent L-type calcium channel subunit alpha-1C isoform X1 [K04850]
* CACNA1D (105093176): voltage-dependent L-type calcium channel subunit alpha-1D isoform X1 [K04851]
* CACNA1F (105103284): voltage-dependent L-type calcium channel subunit alpha-1F isoform X1 [K04853]
* CACNA1S (105090835): voltage-dependent L-type calcium channel subunit alpha-1S isoform X1 [K04857]
* CACNB1 (105099052): voltage-dependent L-type calcium channel subunit beta-1 isoform X1 [K04862]
* CACNB2 (105105423): voltage-dependent L-type calcium channel subunit beta-2 isoform X1 [K04863]
* CACNB3 (105103791): voltage-dependent L-type calcium channel subunit beta-3 isoform X1 [K04864]
* CACNB4 (105093727): voltage-dependent L-type calcium channel subunit beta-4 isoform X2 [K04865]
* CACNA2D1 (105087345): voltage-dependent calcium channel subunit alpha-2/delta-1 isoform X4 [K04858]
* CACNA2D2 (105087368): LOW QUALITY PROTEIN: voltage-dependent calcium channel subunit alpha-2/delta-2 [K04859]
* CACNA2D3 (105089780): voltage-dependent calcium channel subunit alpha-2/delta-3 [K04860]
* CACNA2D4 (105102927): LOW QUALITY PROTEIN: voltage-dependent calcium channel subunit alpha-2/delta-4 [K04861]
* CACNG1 (105092301): voltage-dependent calcium channel gamma-1 subunit [K04866]
* CACNG2 (105105208): voltage-dependent calcium channel gamma-2 subunit [K04867]
* CACNG3 (105094834): voltage-dependent calcium channel gamma-3 subunit [K04868]
* CACNG4 (105092314): voltage-dependent calcium channel gamma-4 subunit [K04869]
* CACNG5 (105092300): voltage-dependent calcium channel gamma-5 subunit [K04870]
* CACNG6 (105103262): voltage-dependent calcium channel gamma-6 subunit [K04871]
* CACNG7 (105103264): voltage-dependent calcium channel gamma-7 subunit [K04872]
* 105103263: LOW QUALITY PROTEIN: voltage-dependent calcium channel gamma-8 subunit [K04873]
* CALM1 (105096001): calmodulin-1 [K02183]
* CALML4 (105093281): calmodulin-like protein 4 isoform X1 [K02183]
* CALM3 (105104026): calmodulin-3 [K02183]
* CALML6 (105105602): LOW QUALITY PROTEIN: calmodulin-like protein 6 [K02183]
* CALM2 (105092364): calmodulin-2 [K02183]
* CALML5 (116147086): calmodulin-like [K02183]
* CAMK2D (105089916): calcium/calmodulin-dependent protein kinase type II subunit delta isoform X8 [K04515; EC 2.7.11.17]
* CAMK2A (105098484): calcium/calmodulin-dependent protein kinase type II subunit alpha isoform X1 [K04515; EC 2.7.11.17]
* CAMK2G (105092453): calcium/calmodulin-dependent protein kinase type II subunit gamma [K04515; EC 2.7.11.17]
* CAMK2B (105092345): calcium/calmodulin-dependent protein kinase type II subunit beta isoform X1 [K04515; EC 2.7.11.17]
* RYR2 (105088820): ryanodine receptor 2 [K04962]
* PPP2CA (105090279): serine/threonine-protein phosphatase 2A catalytic subunit alpha isoform [K04382; EC 3.1.3.16]
* PPP2CB (105095814): serine/threonine-protein phosphatase 2A catalytic subunit beta isoform [K04382; EC 3.1.3.16]
* PPP2R1B (105094015): serine/threonine-protein phosphatase 2A 65 kDa regulatory subunit A beta isoform isoform X1 [K03456]
* PPP2R1A (105092005): serine/threonine-protein phosphatase 2A 65 kDa regulatory subunit A alpha isoform [K03456]
* PPP2R2C (105085129): protein phosphatase 2, regulatory subunit B, gamma isoform X1 [K04354]
* PPP2R2A (105102343): serine/threonine-protein phosphatase 2A 55 kDa regulatory subunit B alpha isoform isoform X2 [K04354]
* PPP2R2B (105097761): serine/threonine-protein phosphatase 2A 55 kDa regulatory subunit B beta isoform isoform X2 [K04354]
* PPP2R3A (105085282): serine/threonine-protein phosphatase 2A regulatory subunit B'' subunit alpha isoform X3 [K11583]
* PPP2R3B (105103741): serine/threonine-protein phosphatase 2A regulatory subunit B'' subunit beta isoform X1 [K11583]
* PPP2R3C (105094168): serine/threonine-protein phosphatase 2A regulatory subunit B'' subunit gamma isoform X1 [K11583]
* PPP2R5D (105088611): serine/threonine-protein phosphatase 2A 56 kDa regulatory subunit delta isoform [K11584]
* PPP2R5E (105086205): serine/threonine-protein phosphatase 2A 56 kDa regulatory subunit epsilon isoform isoform X1 [K11584]
* PPP2R5B (105102628): serine/threonine-protein phosphatase 2A 56 kDa regulatory subunit beta isoform isoform X1 [K11584]
* PPP2R5C (105105619): serine/threonine-protein phosphatase 2A 56 kDa regulatory subunit gamma isoform isoform X1 [K11584]
* PPP2R5A (105099311): serine/threonine-protein phosphatase 2A 56 kDa regulatory subunit alpha isoform [K11584]
* PPP1CB (105098564): serine/threonine-protein phosphatase PP1-beta catalytic subunit [K06269; EC 3.1.3.16]
* PPP1CA (105104430): LOW QUALITY PROTEIN: serine/threonine-protein phosphatase PP1-alpha catalytic subunit [K06269; EC 3.1.3.16]
* PPP1CC (105102484): serine/threonine-protein phosphatase PP1-gamma catalytic subunit isoform X1 [K06269; EC 3.1.3.16]
* TNNC1 (105093410): troponin C, slow skeletal and cardiac muscles [K05865]
* TNNI3 (105098776): troponin I, cardiac muscle isoform X1 [K12044]
* TPM1 (105095823): tropomyosin alpha-1 chain isoform X4 [K10373]
* TPM2 (105102294): tropomyosin beta chain isoform X2 [K10374]
* TPM3 (105089246): tropomyosin alpha-3 chain isoform X1 [K09290]
* TPM4 (105101819): tropomyosin alpha-4 chain isoform X1 [K10375]
* ACTC1 (105089985): actin, alpha cardiac muscle 1 [K12314]
* MYH6 (105106562): LOW QUALITY PROTEIN: myosin-6-like [K17751]
* 105098287: LOW QUALITY PROTEIN: myosin-7 [K17751]
* MYL2 (105102482): myosin regulatory light chain 2, ventricular/cardiac muscle isoform [K10351]
* MYL3 (105103584): myosin light chain 3 [K12749]
* MYL4 (105090430): myosin light chain 4 isoform X2 [K12750]
* PLN (105088346): cardiac phospholamban [K05852]
* ATP2A1 (105102781): sarcoplasmic/endoplasmic reticulum calcium ATPase 1 isoform X1 [K05853; EC 7.2.2.10]
* ATP2A3 (105095745): sarcoplasmic/endoplasmic reticulum calcium ATPase 3 isoform X1 [K05853; EC 7.2.2.10]
* ATP2A2 (105102497): sarcoplasmic/endoplasmic reticulum calcium ATPase 2 [K05853; EC 7.2.2.10]
* AGT (105104282): angiotensinogen [K09821]
* AGTR1 (105089509): type-1 angiotensin II receptor [K04166]
* AGTR2 (105093917): type-2 angiotensin II receptor [K04167]
* ADRA1A (105102306): alpha-1A adrenergic receptor isoform X2 [K04135]
* ADRA1B (105099901): LOW QUALITY PROTEIN: alpha-1B adrenergic receptor [K04136]
* ADRA1D (105096051): LOW QUALITY PROTEIN: alpha-1D adrenergic receptor [K04137]
* 105087414: guanine nucleotide-binding protein G(q) subunit alpha isoform X1 [K04634]
* PLCB1 (105101292): 1-phosphatidylinositol 4,5-bisphosphate phosphodiesterase beta-1 isoform X1 [K05858; EC 3.1.4.11]
* PLCB4 (105101500): 1-phosphatidylinositol 4,5-bisphosphate phosphodiesterase beta-4 isoform X1 [K05858; EC 3.1.4.11]
* PLCB3 (105101545): 1-phosphatidylinositol 4,5-bisphosphate phosphodiesterase beta-3 isoform X4 [K05858; EC 3.1.4.11]
* PLCB2 (105096910): LOW QUALITY PROTEIN: 1-phosphatidylinositol 4,5-bisphosphate phosphodiesterase beta-2 [K05858; EC 3.1.4.11]
* PRKCA (105092299): protein kinase C alpha type isoform X1 [K02677; EC 2.7.11.13]
* PPP1R1A (105100998): protein phosphatase 1 regulatory subunit 1A [K08050]
* MAPK1 (105095214): mitogen-activated protein kinase 1 [K04371; EC 2.7.11.24]
* MAPK3 (105102769): mitogen-activated protein kinase 3 [K04371; EC 2.7.11.24]
* RPS6KA5 (105095956): ribosomal protein S6 kinase alpha-5 isoform X1 [K04445; EC 2.7.11.1]
* CREB1 (105093562): cyclic AMP-responsive element-binding protein 1 isoform X2 [K05870]
* ATF2 (105097571): cyclic AMP-dependent transcription factor ATF-2 [K04450]
* ATF4 (105091928): cyclic AMP-dependent transcription factor ATF-4 [K04374]
* CREB3L4 (105089327): cyclic AMP-responsive element-binding protein 3-like protein 4 isoform X1 [K09048]
* CREB3L1 (105106926): cyclic AMP-responsive element-binding protein 3-like protein 1 [K09048]
* CREB3L3 (105105303): cyclic AMP-responsive element-binding protein 3-like protein 3 isoform X1 [K09048]
* CREB3L2 (105091622): cyclic AMP-responsive element-binding protein 3-like protein 2 [K09048]
* CREB3 (105102288): cyclic AMP-responsive element-binding protein 3 [K09048]
* CREB5 (105095833): cyclic AMP-responsive element-binding protein 5 isoform X1 [K09047]
* ATF6B (105090854): cyclic AMP-dependent transcription factor ATF-6 beta [K09049]
* CREM (105085973): cAMP-responsive element modulator isoform X1 [K09052]
* BCL2 (105088999): LOW QUALITY PROTEIN: apoptosis regulator Bcl-2 [K02161]
* RAPGEF3 (105103807): rap guanine nucleotide exchange factor 3 isoform X1 [K08014]
* RAPGEF4 (105091096): rap guanine nucleotide exchange factor 4 isoform X5 [K04351]
* MAPK13 (105101337): mitogen-activated protein kinase 13 isoform X2 [K04441; EC 2.7.11.24]
* MAPK14 (105101338): mitogen-activated protein kinase 14 isoform X1 [K04441; EC 2.7.11.24]
* MAPK11 (105090355): mitogen-activated protein kinase 11 [K04441; EC 2.7.11.24]
* MAPK12 (105090356): mitogen-activated protein kinase 12 isoform X1 [K04441; EC 2.7.11.24]
* GNAI2 (105087520): guanine nucleotide-binding protein G(i) subunit alpha-2 [K04630]
* GNAI3 (105085647): guanine nucleotide-binding protein G(i) subunit alpha [K04630]
* GNAI1 (105100375): guanine nucleotide-binding protein G(i) subunit alpha-1 [K04630]
* PIK3CG (105093031): phosphatidylinositol 4,5-bisphosphate 3-kinase catalytic subunit gamma isoform isoform X1 [K21289; EC 2.7.1.153]
* PIK3R5 (105098995): phosphoinositide 3-kinase regulatory subunit 5 [K21290]
* PIK3R6 (105098997): phosphoinositide 3-kinase regulatory subunit 6 [K21290]
* AKT3 (105099264): RAC-gamma serine/threonine-protein kinase isoform X3 [K04456; EC 2.7.11.1]
* AKT1 (105104845): RAC-alpha serine/threonine-protein kinase isoform X1 [K04456; EC 2.7.11.1]
* AKT2 (105093393): RAC-beta serine/threonine-protein kinase isoform X1 [K04456; EC 2.7.11.1]

[Compounds on the reference map, across all species]
Calcium cation; H+; Diacylglycerol; Potassium cation; L-Noradrenaline; 3',5'-Cyclic AMP; L-Adrenaline; D-myo-Inositol 1,4,5-trisphosphate; Sodium cation; Isoproterenol

[Related pathways]
* Calcium signaling pathway; PI3K-Akt signaling pathway; Cardiac muscle contraction
